Organism: Salvia bowleyana
Source: MapMan bin assignment (PLAZA 5.0)

Component (1):
SalBow4G0847

MapMan bin: RNA processing > RNA modification > tRNA methylation > TRM7-TRM732/TRM734 tRNA cytidine/guanosine-methyltransferase complex
Identifier: 16.5.7.2
Parent bin: RNA processing > RNA modification > tRNA methylation
Child terms with annotated genes: RNA processing > RNA modification > tRNA methylation > TRM7-TRM732/TRM734 tRNA cytidine/guanosine-methyltransferase complex > component TRM7 (1)
